Glycerol degradation via glycerol kinase pathway in Aureimonas phyllosphaerae

Class: Polyol metabolism. Proteins placed by automatic annotation (unreviewed entries).

Sub-pathway: sn-glycerol 3-phosphate from glycerol
Step 1 of 1: glycerol kinase (EC 2.7.1.30). Genes: glpK (GGR05_001682, A0A7W6FTZ2)
  glycerol + ATP = sn-glycerol 3-phosphate + ADP + H(+) [RHEA:21644]
